A KEGG organism pathway
Organism: Nitratidesulfovibrio vulgaris Miyazaki F (Prokaryotes > Bacteria > Thermodesulfobacteriota > Nitratidesulfovibrio)
Projected from a reference pathway through KEGG orthologs, so not all of it need apply to this organism.

[Genes]
DvMF_1246: D-alanine--D-alanine ligase [K01921; EC 6.3.2.4]
DvMF_1349: alanine racemase [K01775; EC 5.1.1.1]
DvMF_1248: Mur ligase middle domain protein [K01929; EC 6.3.2.10]
DvMF_0959: phospho-N-acetylmuramoyl-pentapeptide-transferase [K01000; EC 2.7.8.13]
DvMF_0956: UDP-N-acetylglucosamine--N-acetylmuramyl-(pentapeptide) pyrophosphoryl-undecaprenol N-acetylglucosamine transferase [K02563; EC 2.4.1.227]

Name of this pathway: Vancomycin resistance - Nitratidesulfovibrio vulgaris Miyazaki F
KEGG pathway dvm01502
Class: Human Diseases > Drug resistance: antimicrobial
